Organism: Oryza sativa Japonica Group
Source: MapMan bin assignment (MapMan store resource 541)

Genes assigned to this bin (2):
- LOC9270052 (uncharacterized LOC9270052)
- LOC_Os07g45070

MapMan bin: RNA biosynthesis > RNA polymerase II-dependent transcription > transcription co-activation > SAGA complex > SPT recruitment module > assembly platform component TRA1
Identifier: 15.3.4.3.3.1
Parent bin: RNA biosynthesis > RNA polymerase II-dependent transcription > transcription co-activation > SAGA complex > SPT recruitment module
